Vitamin B6 metabolism in Leptotrichia massiliensis
Subsystem of 1852388.3 (emmamglass/ProbioticsAndWomensHealth), a genome-scale metabolic model of Leptotrichia massiliensis. It holds 8 reactions and 3 genes.
The model file names no subsystems; reactions are grouped by the subsystem or pathway that their identifiers have in BiGG, VMH, KEGG or MetaCyc, so a group may be only a fragment of its pathway.
The model names genes by KEGG entries, such as lhf:JCM16775_2088. These are probably homologs, not this organism's own genes.

reaction | equation | compartment | EC | gene rule | PMID
rxn38692_c: 2.7.1.35 (Plastidal) | Pyridoxol + ATP <=> Pyridoxine phosphate + ADP + H+ | cytosol | 2.7.1.-, 2.7.1.35 | lhf:JCM16775_2088 | -
rxn38693_c: 1.4.3.5 (Plastidal) | O2 + Pyridoxine phosphate => H2O2 + Pyridoxal phosphate | cytosol | 1.4.3.5 | metz:METMT2_0748 | -
rxn38691_c: Rxnbwi-11.D | ATP + Pyridoxal <=> ADP + Pyridoxal phosphate + H+ | cytosol | 2.7.1.35 | lhf:JCM16775_2088 | -
rxn38694_c: 2.7.1.35 (Plastidal) | PM + ATP <=> Pyridoxamine phosphate + ADP + H+ | cytosol | 2.7.1.35 | lhf:JCM16775_2088 | -
rxn31960_c: 1.4.3.5 (Plastidal) | H2O + O2 + Pyridoxamine phosphate => NH3 + Pyridoxal phosphate + H2O2 | cytosol | 1.4.3.5 | metz:METMT2_0748 | -
rxn01252_c: Pyridoxine:oxygen oxidoreductase (deaminating) | O2 + Pyridoxol => H2O2 + Pyridoxal | cytosol | 1.1.3.12, 1.4.3.5 | metz:METMT2_0748 | -
rxn01251_c: Pyridoxamine:oxygen oxidoreductase (deaminating) | PM + H2O + O2 => NH3 + H2O2 + Pyridoxal | cytosol | 1.4.3.5 | metz:METMT2_0748 | -
rxn03446_c: O-Phospho-4-hydroxy-L-threonine phospho-lyase (adding water) | 4-(Phosphonooxy)-threonine + H2O => 4-Hydroxy-L-threonine + Phosphate | cytosol | 4.2.3.1 | lba:Lebu_0876 | -